Organism: Lotus japonicus
Source: MapMan bin assignment (MapMan store resource 543)

Genes assigned to this bin (5):
lotjagi1g1v0580900, lotjagi1g1v0667100, lotjagi1g1v0667200, lotjagi1g1v0667300, lotjagi1g1v0667400

MapMan bin: Nutrient uptake > transition metal homeostasis > regulation > bHLH-Ib-class transcriptional regulator of copper/iron homeostasis
Identifier: 25.4.2.6
Parent bin: Nutrient uptake > transition metal homeostasis > regulation
